Organism: Marinobacterium aestuarii ST58-10, genome GCF_001651805.1 (Gammaproteobacteria); 8 of 12 orthologous groups of one pathway present.

- RlmE, 23S rRNA U2552 (ribose-2'-O)-methylase RlmE/FtsJ (COG0293; EC 2.1.1.166): A8C75_RS22305 (WP_067386677.1, 206 aa)
- RlmF, 23S rRNA A1618 N6-methylase RlmF (COG3129; EC 2.1.1.181): A8C75_RS16530 (WP_067387424.1, 325 aa)
- RlmH, 23S rRNA pseudoU1915 N3-methylase RlmH (COG1576; EC 2.1.1.177): A8C75_RS02590 (WP_067377693.1, 155 aa)
- RlmJ, 23S rRNA A2030 N6-methylase RlmJ (COG2961; EC 2.1.1.266): A8C75_RS14320 (WP_067383710.1, 278 aa)
- RlmK, 23S rRNA G2069 N7-methylase RlmK or C1962 C5-methylase RlmI (COG1092; EC 2.1.1.264): A8C75_RS07275 (WP_067380092.1, 301 aa), A8C75_RS07470 (WP_067380179.1, 711 aa), A8C75_RS21605 (WP_067386455.1, 398 aa)
- RlmL, 23S rRNA G2445 N2-methylase RlmL (COG0116; EC 2.1.1.173): A8C75_RS07470 (WP_067380179.1, 711 aa)
- RlmN, 23S rRNA A2503 and tRNA A37 adenine C2-methylase RlmN (COG0820; EC 2.1.1.192): A8C75_RS17455 (WP_067385369.1, 378 aa)
- RluA, 23S rRNA- or tRNA-specific pseudouridine synthase RluA (COG0564; EC 5.4.99.28;EC 5.4.99.29): A8C75_RS07855 (WP_067380387.1, 207 aa), A8C75_RS09190 (WP_067381072.1, 333 aa), A8C75_RS09450 (WP_067381206.1, 244 aa), A8C75_RS10140 (WP_067381564.1, 237 aa), A8C75_RS14315 (WP_067383696.1, 274 aa), A8C75_RS20990 (WP_067387572.1, 325 aa)
Not found in this genome: RlmM (COG2933), RlhA (COG0826), MrnC (COG1939), YhaM (COG3481)

Pathway or system: 23S rRNA modification.
